thiazole biosynthesis III (eukaryotes)

Organism: Marchantia polymorpha
Source: MpolymorphaCyc enzyme list, placed on PMN pathways by enzyme name (computationally predicted pathway/genome database)

Reaction steps:
1. glycine + a [protein]-L-cysteine + NAD+ => 2-carboxylate-4-methyl-5-beta-(ethyl adenosine 5-diphosphate) thiazole + nicotinamide + a [protein]-2-aminoprop-2-enoate + 3 H2O + 2 H+ (EC 2.4.2.60; RXNQT-4300)
   enzyme: thiazole synthase (eucaryotic), encoded by Mapoly0078s0009
2. 2-carboxylate-4-methyl-5-beta-(ethyl adenosine 5-diphosphate) thiazole + H2O => AMP + 4-methyl-5-(2-phosphooxyethyl)thiazole + CO2 + H+ (RXNQT-4301)
   enzyme: 4-methyl-5-(2-phosphonooxyethyl)thiazole synthase, encoded by Mapoly0078s0009

Genes (1): Mapoly0078s0009

Identifier: PWY-6909
Pathway class: Thiazole Biosynthesis
Part of: superpathway of thiamine diphosphate biosynthesis III (eukaryotes)
Linked pathways: 4-methyl-5-(2-phosphooxyethyl)thiazole -> thiamine diphosphate biosynthesis IV (eukaryotes)
Evidence in the reference record: experimental
References: PMID 8790291, 18652458, 22031445

Summary (from the reference record of this pathway):
General Background Thiamin diphosphate, also known as vitamin B1, is known to play a fundamental role in energy metabolism. It is an essential cofactor for a variety of enzymes such as transketolase, pyruvate dehydrogenase, pyruvate decarboxylase, and α-ketoglutarate dehydrogenase [PMID 15326535]. Its discovery followed from the original early research on the anti-beriberi factor found in rice bran. Beriberi, a neurological disease, was particularly prevalent in Asia, where the refining of rice resulted in the removal of the thiamin-containing husk. Thiamin is synthesized de novo by microorganisms, plants and some lower eukaryotes (e.g. Plasmodium), but not by higher eukaryotes, which must obtain it through their diet. About This Pathway Thiamin phosphate is formed by the coupling of two moieties, the pyrimidine 4-amino-2-methyl-5-(diphosphomethyl)pyrimidine and the thiazole 4-methyl-5-(2-phosphooxyethyl)thiazole, which are produced by two different pathways. This pathway describes the formation of the thiazole moiety in eukaryotes. Genetic studies in Saccharomyces cerevisiae have demonstrated that THI4 is the only gene required for thiamin thiazole formation [PMID 7941734]. The donor of the sulfur incorporated in adenylated thiazole was elusive for a long time. It has been shown that THI4 promotes a very unusual chemical reaction in which it acts as a co-substrate and supplies the sulfur through an iron-dependent transfer from an internal cysteine amino acid residue (Cys-205) to the reaction product. The reaction converts Cys-205 to 2-aminoprop-2-enoate and renders THI4 inactive. Hence, THI4 represents a single-turnover (suicide) enzyme [PMID 22031445]. Insofar THI4 resembles another single-turnover enzyme, i.e. 4-amino-2-methyl-5-phosphomethylpyrimidine synthase (THI5) which is involved in the pyrimidine moiety formation in Saccharomyces cerevisiae (see 4-amino-2-methyl-5-diphosphomethylpyrimidine biosynthesis (yeast)). The protein, overexpressed in Escherichia coli, copurified with its product (adenylated thiazole) and two additional adenylated intermediates that shed light on its complex mechanism [PMID 18652458]. Similarly, in the plant Arabidopsis thaliana the multifunctional protein THI1 is sufficient for thiazole production. While it has been shown that NAD and glycine are substrates for the enzyme, the exact source of sulfur for THI1 is still not known. The THI1 protein localizes to the chloroplasts, suggesting that this part of the pathway occurs in this organelle [PMID 11575719, 18048325, 17174261, 18332905]. However, THI1 can also localize to the mitochondria [PMID 11575719], and the downstream TPK1 and TPK2 enzymes are both cytosolic in Arabidopsis [PMID 17611796], suggesting that intermediates in the vitamin B1 biosynthesis pathway may need to be transported out of organelles for thiamine diphosphate synthesis to be completed.
